(S)-3-hydroxy-3-methylglutaryl-CoA degradation in Lentithecium fluviatile CBS 122367

Class: Metabolic intermediate metabolism. Proteins placed by automatic annotation (unreviewed entries).

Sub-pathway: acetoacetate from (S)-3-hydroxy-3-methylglutaryl-CoA
Step 1 of 1: hydroxymethylglutaryl-CoA lyase (EC 4.1.3.4). Genes: K458DRAFT_335060 (A0A6G1J8T6)
  (3S)-3-hydroxy-3-methylglutaryl-CoA = acetoacetate + acetyl-CoA [RHEA:24404]
